# beta-Lactam resistance - Yersinia pseudotuberculosis IP 31758 (serotype O:1b)
KEGG pathway ypi01501
Organism: Yersinia pseudotuberculosis IP 31758 (serotype O:1b) (Prokaryotes > Bacteria > Enterobacteria > Yersinia)
Projected from a reference pathway through KEGG orthologs, so not all of it need apply to this organism.
Class: Human Diseases > Drug resistance: antimicrobial

Interactions and regulation (reference wiring, genes placed by orthology):
  ompF activates beta-Lactam antibiotics.
  beta-Lactam antibiotics inhibits mrcA, mrdA, YpsIP31758_3393 [ftsI] and the complex of acrB/YpsIP31758_0668 [acrB]/YpsIP31758_3585 [acrB] + acrA/YpsIP31758_0667 [acrA]/YpsIP31758_3586 [acrA] + oprM/YpsIP31758_0533 [tolC]/YpsIP31758_0573 [tolC].
  beta-Lactam antibiotics indirectly activates YpsIP31758_3096 [ampG] and mppA group (mppA, oppA, oppB, oppC, oppD, oppF).
  mppA group indirectly activates nagZ.
  YpsIP31758_3096 [ampG] indirectly activates nagZ.
  YpsIP31758_2761 [ompC] activates beta-Lactam antibiotics.

Genes:
  ompF (YpsIP31758_2559): outer membrane protein F [K09476]
  YpsIP31758_2761: porin [K09475]
  YpsIP31758_3096: permease, AmpG family [K08218]
  nagZ (YpsIP31758_1592): beta-hexosaminidase [K01207; EC 3.2.1.52]
  mppA (YpsIP31758_1798): murein tripeptide ABC transporter, periplasmic murein peptide-binding protein [K15580]
  oppA (YpsIP31758_1960): oligopeptide ABC transporter, periplasmic oligopeptide-binding protein [K15580]
  oppB (YpsIP31758_1959): oligopeptide ABC transporter, permease protein OppB [K15581]
  oppC (YpsIP31758_1958): oligopeptide ABC transporter, permease protein OppC [K15582]
  oppD (YpsIP31758_1957): oligopeptide ABC transporter, ATP-binding protein OppD [K15583]
  oppF (YpsIP31758_1956): oligopeptide ABC transporter, ATP-binding protein OppF [K10823]
  YpsIP31758_0667: efflux transporter, RND family, MFP subunit [K03585]
  acrA (YpsIP31758_3067): acriflavine resistance protein A [K03585]
  YpsIP31758_3586: efflux transporter, RND family, MFP subunit [K03585]
  YpsIP31758_0668: RND transporter, hydrophobe/amphiphile efflux-1 (HAE1) family [K18138]
  acrB (YpsIP31758_3068): acriflavine resistance protein B [K18138]
  YpsIP31758_3585: RND transporter, hydrophobe/amphiphile efflux-1 (HAE1) family [K18138]
  oprM (YpsIP31758_3584): outer membrane protein oprM [K18139]
  YpsIP31758_0533: outer membrane efflux protein [K12340]
  YpsIP31758_0573: type I secretion outer membrane protein, TolC family [K12340]
  mrcA (YpsIP31758_3972): penicillin-binding protein 1A [K05366; EC 2.4.99.28, 3.4.16.4]
  mrdA (YpsIP31758_2949): penicillin-binding protein 2 [K05515; EC 3.4.16.4]
  YpsIP31758_3393: penicillin-binding protein [K03587; EC 3.4.16.4]
